Alpha-ribazole biosynthesis in Streptomyces pactum

Class: Nucleoside biosynthesis. Proteins placed by automatic annotation (unreviewed entries).

Sub-pathway: alpha-ribazole from 5,6-dimethylbenzimidazole
Step 1 of 2: nicotinate-nucleotide--dimethylbenzimidazole phosphoribosyltransferase (EC 2.4.2.21). Genes: cobT (B1H29_26475, A0A1S6JDW6), cobT (B1H29_29805, A0A1S6JFJ9)
  5,6-dimethylbenzimidazole + nicotinate beta-D-ribonucleotide = alpha-ribazole 5'-phosphate + nicotinate + H(+) [RHEA:11196]
